MapMan bin: Lipid metabolism > fatty acid biosynthesis > citrate shuttle > cytosolic NADP-dependent malic enzyme
Species: Avicennia marina
Database: MapMan bin assignment (PLAZA 5.0)
Identifier: 5.1.1.4
Parent bin: Lipid metabolism > fatty acid biosynthesis > citrate shuttle

Genes assigned to this bin (6):
- MSTRG.14028
- MSTRG.1663
- MSTRG.19557
- MSTRG.26871
- MSTRG.4750
- MSTRG.9488
